MapMan bin: Vesicle trafficking > endocytic trafficking > Retromer-mediated protein recycling > BLOC-1 regulatory complex > component BLOS1
Species: Carica papaya
Database: MapMan bin assignment (PLAZA 5.0)
Identifier: 22.4.2.4.1
Parent bin: Vesicle trafficking > endocytic trafficking > Retromer-mediated protein recycling > BLOC-1 regulatory complex

Genes assigned to this bin (1):
- Cpa.g.sc2.331
